Organism: Gossypium hirsutum
Source: MapMan bin assignment (PLAZA 5.0)

Genes assigned to this bin (2):
- Gohir.D02G186100
- Gohir.A03G162800

MapMan bin: Vesicle trafficking > post-Golgi trafficking > vesicle tethering > RAB-GTPase membrane association > RAB-GTPase geranylgeranyltransferase (RGT) complex > subunit beta
Identifier: 22.3.4.4.1.2
Parent bin: Vesicle trafficking > post-Golgi trafficking > vesicle tethering > RAB-GTPase membrane association > RAB-GTPase geranylgeranyltransferase (RGT) complex
